EMBL GEMs Streptomyces leeuwenhoekii C34 DSM 42122 NRRL B 24963: Pyrimidine metabolism
Organism: Streptomyces leeuwenhoekii C34 DSM 42122 NRRL B 24963
4 reactions and 3 genes.
The model file names no subsystems; reactions are grouped by the subsystem or pathway that their identifiers have in BiGG, VMH, KEGG or MetaCyc, so a group may be only a fragment of its pathway.

1. DCTP deaminase, EC 3.5.4.13
   CTP + H+ + H2O → Ammonium + UTP  (cytosol)
   Genes: WP_029381043.1

2. ITP:cytidine 5'-phosphotransferase, EC 2.7.1.48
   Cytidine + ITP → CMP + H+ + IDP  (cytosol)
   Genes: WP_029384780.1

3. Thymidylate synthase (FAD dependent), EC 2.1.1.148
   DUMP + H+ + 5,10-Methylenetetrahydrofolate + NADPH → DTMP + NADP+ + 5,6,7,8-Tetrahydrofolate  (cytosol)
   Genes: WP_029382232.1

4. Uridine kinase (ITP:Uridine), EC 2.7.1.48
   ITP + Uridine → H+ + IDP + UMP  (cytosol)
   Genes: WP_029384780.1